L-valine biosynthesis in Thamnidium elegans

Class: Amino-acid biosynthesis. Proteins placed by automatic annotation (unreviewed entries).

Sub-pathway: L-valine from pyruvate
Step 1 of 4: acetolactate synthase (EC 2.2.1.6). Genes: INT48_004756 (A0A8H7VMU6)
  2 pyruvate + H(+) = (2S)-2-acetolactate + CO2 [RHEA:25249]
Step 3 of 4: dihydroxy-acid dehydratase (EC 4.2.1.9). Genes: INT48_006412 (A0A8H7SN33)
  (2R,3R)-2,3-dihydroxy-3-methylpentanoate = (S)-3-methyl-2-oxopentanoate + H2O [RHEA:27694]
  (2R)-2,3-dihydroxy-3-methylbutanoate = 3-methyl-2-oxobutanoate + H2O [RHEA:24809]

Not placed at a step:
Member: 3-isopropylmalate dehydrogenase (EC 1.1.1.85). Genes: INT48_006762 (A0A8H7SHU7)
  (2R,3S)-3-isopropylmalate + NAD(+) = 4-methyl-2-oxopentanoate + CO2 + NADH [RHEA:32271]
Other members. Genes: INT48_005085 (A0A8H7SLA0), INT48_005638 (A0A8H7SNW6), INT48_006208 (A0A8H7STC7), INT48_005632 (A0A8H7VYI2)
